Urate degradation in Amycolatopsis vancoresmycina DSM 44592

Class: Purine metabolism. Proteins placed by automatic annotation (unreviewed entries).

Sub-pathway: (S)-allantoin from urate
Step 1 of 3: factor independent urate hydroxylase (EC 1.7.3.3). Genes: H480_28651 (R1HNE1)
  urate + O2 + H2O = 5-hydroxyisourate + H2O2 [RHEA:21368]
